Organism: Balearica regulorum gibbericeps. Proteins placed by automatic annotation (unreviewed entries).

Member: sphingomyelin phosphodiesterase (EC 3.1.4.12). Genes: N312_03188 (A0A087V455)
  a sphingomyelin + H2O = phosphocholine + an N-acylsphing-4-enine + H(+) [RHEA:19253]
  an N-(acyl)-sphingosylphosphocholine + H2O = an N-acyl-sphingoid base + phosphocholine + H(+) [RHEA:45300]
  1-hexadecanoyl-sn-glycero-3-phosphocholine + H2O = 1-hexadecanoyl-sn-glycerol + phosphocholine + H(+) [RHEA:41119]
  1-O-octadecyl-sn-glycero-3-phosphocholine + H2O = 1-O-octadecyl-sn-glycerol + phosphocholine + H(+) [RHEA:39923]
  a sphingosylphosphocholine + H2O = a sphingoid base + phosphocholine + H(+) [RHEA:45296]
  N-(hexadecanoyl)-sphing-4-enine-1-phosphocholine + H2O = N-hexadecanoylsphing-4-enine + phosphocholine + H(+) [RHEA:45644]
  N-(15Z-tetracosenoyl)sphing-4-enine-1-phosphocholine + H2O = N-(15Z-tetracosenoyl)-sphing-4-enine + phosphocholine + H(+) [RHEA:45320]
  N-(tetracosanoyl)-sphing-4-enine-1-phosphocholine + H2O = N-tetracosanoyl-sphing-4-enine + phosphocholine + H(+) [RHEA:45324]
Member. Genes: N312_11967 (A0A087V4L1), N312_06683 (A0A087V810), N312_05593 (A0A087V8L1)
  sphinganine + octadecanoyl-CoA = N-(octadecanoyl)-sphinganine + CoA + H(+) [RHEA:36547]
Member. Genes: N312_11592 (A0A087VC30)
  UDP-alpha-D-xylose + an N-acylsphing-4-enine = a beta-D-xylosyl-(1<->1')-N-acylsphing-4-enine + UDP + H(+) [RHEA:70243]
  N-(9Z-octadecenoyl)-sphing-4-enine + UDP-alpha-D-xylose = beta-D-xylosyl-(1<->1')-N-(9Z-octadecenoyl)-sphing-4-enine + UDP + H(+) [RHEA:70247]
Other members. Genes: N312_10788 (A0A087VM33)

Pathway: sphingolipid metabolism (lipid metabolism) in Balearica regulorum gibbericeps.
